Organism: Pseudomonas meliae. Proteins placed by automatic annotation (unreviewed entries).

Sub-pathway: xanthine from guanine
Step 1 of 1: guanine deaminase (EC 3.5.4.3). Genes: ALO64_00121 (A0A0P9UNL2)
  guanine + H2O + H(+) = xanthine + NH4(+) [RHEA:14665]

Pathway: guanine degradation (purine metabolism) in Pseudomonas meliae.
